(R)-pantothenate biosynthesis in Nocardia terrae

Class: Cofactor biosynthesis. Proteins placed by automatic annotation (unreviewed entries).

Sub-pathway: (R)-pantoate from 3-methyl-2-oxobutanoate
Step 1 of 2: 3-methyl-2-oxobutanoate hydroxymethyltransferase (EC 2.1.2.11). Genes: panB (GPX89_40460, A0A7K1VBM2)
  (6R)-5,10-methylene-5,6,7,8-tetrahydrofolate + 3-methyl-2-oxobutanoate + H2O = 2-dehydropantoate + (6S)-5,6,7,8-tetrahydrofolate [RHEA:11824]
Step 2 of 2: 2-dehydropantoate 2-reductase (EC 1.1.1.169). Genes: GPX89_35700 (A0A7K1V7D8)
  (R)-pantoate + NADP(+) = 2-dehydropantoate + NADPH + H(+) [RHEA:16233]

Sub-pathway: beta-alanine from L-aspartate
Step 1 of 1: aspartate 1-decarboxylase (EC 4.1.1.11). Genes: panD (GPX89_19525, A0A7K1UYN9)
  L-aspartate + H(+) = beta-alanine + CO2 [RHEA:19497]

Sub-pathway: (R)-pantothenate from (R)-pantoate and beta-alanine
Step 1 of 1: pantoate--beta-alanine ligase (AMP-forming) (EC 6.3.2.1). Genes: panC (GPX89_19530, A0A7K1UYH2)
  (R)-pantoate + beta-alanine + ATP = (R)-pantothenate + AMP + diphosphate + H(+) [RHEA:10912]
